# Pinene, camphor and geraniol degradation - Archaeoglobus sulfaticallidus
KEGG pathway ast00907
Organism: Archaeoglobus sulfaticallidus (Prokaryotes > Archaea > Methanobacteriota > Archaeoglobus)
Derived from the reference map by orthology, which does not show that the pathway is active here.
Class: Metabolism > Metabolism of terpenoids and polyketides

## Reactions
7-Methyl-3-oxo-6-octenoyl-CoA => 5-Methylhex-4-enoyl-CoA. 7-Methyl-3-oxo-6-octenoyl-CoA + CoA <=> 5-Methylhex-4-enoyl-CoA + Acetyl-CoA (R08091, EC 2.3.1.16). Catalysed by acetyl-CoA acyltransferase: Asulf_00477.
5-Methyl-3-oxo-4-hexenoyl-CoA => 3-Methylcrotonyl-CoA. 5-Methyl-3-oxo-4-hexenoyl-CoA + CoA <=> 3-Methylcrotonyl-CoA + Acetyl-CoA (R08095, EC 2.3.1.16). Catalysed by acetyl-CoA acyltransferase: Asulf_00477.
